One subsystem of EMBL GEMs Psychroserpens mesophilus JCM 13413, a genome-scale metabolic model of Psychroserpens mesophilus JCM 13413: 3 reactions and 4 genes.
The model file names no subsystems; reactions are grouped by the subsystem or pathway that their identifiers have in BiGG, VMH, KEGG or MetaCyc, so a group may be only a fragment of its pathway.

- ATP + Bicarbonate + Pyruvate -> ADP + H+ + Oxaloacetate + Phosphate in the cytosol. Pyruvate carboxylase (EC 6.4.1.1), encoded by WP_040253952.1.
- NAD+ + Dihydrolipoamide -> H+ + NADH + Lipoamide in the cytosol. Pyruvate dehydrogenase (dihydrolipoamide dehydrogenase) reversible (EC 1.8.1.4), encoded by WP_040253844.1 or WP_040254631.1.
- 2-Oxoglutarate + H+ + Lipoamide <-> CO2 + S Succinyldihydrolipoamide in the cytosol. Oxoglutarate dehydrogenase (lipoamide) (EC 1.2.4.2), encoded by WP_040252352.1.

Subsystem: TCA cycle